# RNA processing > organelle machinery > RNA modification > C-to-U RNA editing > PPR-type RNA editing factor activities > RNA editing factor (LPA66)

Organism: Schrenkiella parvula
Source: MapMan bin assignment (PLAZA 5.0)

Genes assigned to this bin (1):
- Sp2g19300

Identifier: 16.11.3.3.4.53
Parent bin: RNA processing > organelle machinery > RNA modification > C-to-U RNA editing > PPR-type RNA editing factor activities
